# Gorai.004G196700 targets

Organism: Gossypium raimondii
Source: PlantRegMap
Method: promoter scan with the factor's binding motif, no further support

Genes with the motif in their promoter (1451):
Gorai.004G155000 Gorai.011G246700 Gorai.010G005700 Gorai.011G003300 Gorai.009G281800 Gorai.011G086800 Gorai.013G135500 Gorai.006G020400 Gorai.009G006200 Gorai.009G021800 Gorai.004G283900 Gorai.010G134900 Gorai.009G249000 Gorai.004G014500 Gorai.009G454500 Gorai.013G230600 Gorai.002G124500 Gorai.010G030000 Gorai.009G080000 Gorai.001G095900 Gorai.013G255400 Gorai.001G174000 Gorai.007G232800 Gorai.005G188600 Gorai.008G036600
Gorai.008G292900 Gorai.011G053900 Gorai.010G193300 Gorai.010G029300 Gorai.001G148100 Gorai.009G280100 Gorai.002G130500 Gorai.012G176900 Gorai.001G173500 Gorai.004G177800 Gorai.009G153300 Gorai.002G167000 Gorai.002G016800 Gorai.007G155100 Gorai.004G186800 Gorai.013G032900 Gorai.011G214200 Gorai.001G048100 Gorai.011G141700 Gorai.003G026700 Gorai.009G277900 Gorai.003G024900 Gorai.011G291000 Gorai.011G015600 Gorai.008G153800
Gorai.010G113900 Gorai.007G059200 Gorai.001G213300 Gorai.002G193500 Gorai.004G207900 Gorai.009G020000 Gorai.006G255600 Gorai.011G070100 Gorai.013G122600 Gorai.002G009200 Gorai.004G280200 Gorai.007G300300 Gorai.004G138600 Gorai.004G257300 Gorai.006G044700 Gorai.007G376100 Gorai.001G013000 Gorai.004G246900 Gorai.005G245900 Gorai.001G249400 Gorai.013G030300 Gorai.006G001700 Gorai.001G167800 Gorai.009G081100 Gorai.001G275900
Gorai.002G212100 Gorai.009G044700 Gorai.013G089900 Gorai.006G116700 Gorai.004G074900 Gorai.007G021400 Gorai.009G037000 Gorai.001G102800 Gorai.001G060100 Gorai.002G209100 Gorai.010G047500 Gorai.002G005000 Gorai.005G086800 Gorai.001G117600 Gorai.001G096400 Gorai.005G070600 Gorai.009G310700 Gorai.004G129700 Gorai.004G267100 Gorai.010G147400 Gorai.010G166300 Gorai.001G128600 Gorai.001G103200 Gorai.007G223400 Gorai.007G361600
Gorai.011G065900 Gorai.011G025200 Gorai.004G285600 Gorai.003G083600 Gorai.001G167700 Gorai.004G067900 Gorai.009G025600 Gorai.004G225800 Gorai.007G358200 Gorai.004G158000 Gorai.013G123200 Gorai.002G006600 Gorai.007G247900 Gorai.010G134500 Gorai.013G135600 Gorai.002G139900 Gorai.007G036400 Gorai.008G021500 Gorai.003G119300 Gorai.013G170100 Gorai.011G174100 Gorai.004G145500 Gorai.004G194300 Gorai.008G025400 Gorai.011G200400
Gorai.007G376200 Gorai.007G101300 Gorai.001G205100 Gorai.007G267400 Gorai.006G062900 Gorai.008G021100 Gorai.007G359000 Gorai.009G284000 Gorai.010G254300 Gorai.009G020900 Gorai.N020000 Gorai.010G161500 Gorai.010G062000 Gorai.006G010800 Gorai.007G015100 Gorai.007G174200 Gorai.009G385000 Gorai.004G214700 Gorai.005G261900 Gorai.012G132500 Gorai.004G191600 Gorai.006G226500 Gorai.013G037300 Gorai.012G079700 Gorai.002G123100
Gorai.007G358800 Gorai.013G190800 Gorai.003G042700 Gorai.011G161400 Gorai.008G043500 Gorai.012G121500 Gorai.008G103200 Gorai.001G091500 Gorai.005G266300 Gorai.004G077600 Gorai.009G411800 Gorai.011G163600 Gorai.011G162500 Gorai.010G151100 Gorai.011G178000 Gorai.011G157200 Gorai.001G236400 Gorai.008G140400 Gorai.012G152700 Gorai.005G035100 Gorai.009G175800 Gorai.005G010700 Gorai.010G086300 Gorai.006G241900 Gorai.011G179100
Gorai.001G231000 Gorai.003G102000 Gorai.007G008600 Gorai.011G012800 Gorai.008G236800 Gorai.004G080200 Gorai.001G066300 Gorai.002G232800 Gorai.008G162300 Gorai.009G327200 Gorai.002G073200 Gorai.007G185000 Gorai.010G099100 Gorai.004G081600 Gorai.010G252400 Gorai.004G251700 Gorai.010G031000 Gorai.005G068400 Gorai.005G118900 Gorai.001G229400 Gorai.003G182200 Gorai.005G021700 Gorai.005G215700 Gorai.007G358500 Gorai.010G106600
Gorai.006G222800 Gorai.009G186700 Gorai.011G269300 Gorai.008G009000 Gorai.012G143900 Gorai.010G250700 Gorai.013G136100 Gorai.004G080500 Gorai.002G204700 Gorai.011G240000 Gorai.002G061900 Gorai.008G079800 Gorai.013G032600 Gorai.008G030700 Gorai.011G061800 Gorai.006G269500 Gorai.005G144500 Gorai.013G226200 Gorai.011G095700 Gorai.012G025900 Gorai.002G152700 Gorai.009G056900 Gorai.005G161900 Gorai.012G181000 Gorai.012G078700
Gorai.012G004100 Gorai.010G148000 Gorai.007G367600 Gorai.005G243000 Gorai.004G276100 Gorai.008G139500 Gorai.006G086400 Gorai.009G264900 Gorai.005G028400 Gorai.013G182800 Gorai.004G011100 Gorai.007G123600 Gorai.011G124200 Gorai.006G015900 Gorai.N023400 Gorai.001G197100 Gorai.003G172500 Gorai.004G133600 Gorai.006G259600 Gorai.002G190300 Gorai.010G141100 Gorai.001G142000 Gorai.011G245200 Gorai.011G026100 Gorai.002G053800
Gorai.013G137900 Gorai.008G116100 Gorai.012G010400 Gorai.007G242400 Gorai.006G097300 Gorai.008G266000 Gorai.009G096300 Gorai.001G205700 Gorai.006G103600 Gorai.004G255600 Gorai.008G072600 Gorai.005G227800 Gorai.008G264700 Gorai.013G272300 Gorai.009G105500 Gorai.007G358400 Gorai.009G275200 Gorai.005G158100 Gorai.009G351100 Gorai.008G254800 Gorai.007G080100 Gorai.006G107800 Gorai.005G088800 Gorai.003G046500 Gorai.008G224300
Gorai.005G159300 Gorai.009G183200 Gorai.002G125600 Gorai.012G182200 Gorai.005G171900 Gorai.001G276600 Gorai.011G052600 Gorai.002G204400 Gorai.008G286700 Gorai.010G247600 Gorai.008G141900 Gorai.009G255100 Gorai.005G004600 Gorai.007G175800 Gorai.013G248700 Gorai.010G216700 Gorai.005G111700 Gorai.002G088300 Gorai.007G034800 Gorai.006G173900 Gorai.009G068400 Gorai.003G161800 Gorai.013G243600 Gorai.009G112300 Gorai.013G139300
Gorai.008G240900 Gorai.009G114300 Gorai.N006700 Gorai.013G135700 Gorai.012G066100 Gorai.006G262800 Gorai.003G173000 Gorai.007G106200 Gorai.003G037900 Gorai.010G047700 Gorai.005G207900 Gorai.009G239500 Gorai.012G138500 Gorai.001G075000 Gorai.005G235100 Gorai.N027100 Gorai.007G174100 Gorai.007G120300 Gorai.005G010800 Gorai.002G204800 Gorai.007G121600 Gorai.011G081100 Gorai.002G256800 Gorai.012G187700 Gorai.013G010000
Gorai.001G140600 Gorai.009G417800 Gorai.012G020100 Gorai.005G052400 Gorai.011G036100 Gorai.005G185200 Gorai.009G020800 Gorai.011G288300 Gorai.004G196200 Gorai.009G020400 Gorai.007G052200 Gorai.006G201600 Gorai.007G223100 Gorai.008G024400 Gorai.011G212200 Gorai.010G016300 Gorai.009G270800 Gorai.004G265700 Gorai.009G181600 Gorai.008G218200 Gorai.013G210800 Gorai.003G103500 Gorai.007G318300 Gorai.009G043200 Gorai.009G097100
Gorai.011G180700 Gorai.008G191500 Gorai.002G008900 Gorai.008G123300 Gorai.002G015500 Gorai.004G027400 Gorai.004G085000 Gorai.003G029400 Gorai.001G103000 Gorai.002G011900 Gorai.002G177200 Gorai.001G179700 Gorai.005G196100 Gorai.011G033400 Gorai.008G250300 Gorai.008G261500 Gorai.011G089600 Gorai.001G122700 Gorai.012G060800 Gorai.011G036000 Gorai.011G026900 Gorai.003G045400 Gorai.013G135300 Gorai.006G205700 Gorai.008G276900
Gorai.010G065400 Gorai.006G154900 Gorai.007G360600 Gorai.012G176200 Gorai.007G362500 Gorai.009G174100 Gorai.007G100800 Gorai.011G077200 Gorai.004G217600 Gorai.009G222500 Gorai.010G028600 Gorai.013G223500 Gorai.001G080700 Gorai.009G136900 Gorai.005G268300 Gorai.004G241300 Gorai.009G157500 Gorai.001G011000 Gorai.009G089800 Gorai.010G161900 Gorai.009G095900 Gorai.006G088000 Gorai.013G012900 Gorai.007G088400 Gorai.008G265200
Gorai.002G141300 Gorai.010G248200 Gorai.009G068300 Gorai.001G008200 Gorai.002G117400 Gorai.013G136300 Gorai.010G063200 Gorai.005G228500 Gorai.007G220300 Gorai.013G237900 Gorai.009G210000 Gorai.004G136800 Gorai.005G126600 Gorai.005G034900 Gorai.007G278300 Gorai.013G008400 Gorai.003G015600 Gorai.008G062500 Gorai.001G135000 Gorai.011G073700 Gorai.011G164800 Gorai.001G135600 Gorai.012G055700 Gorai.013G043500 Gorai.009G106200
Gorai.005G093100 Gorai.007G310300 Gorai.011G244300 Gorai.009G228200 Gorai.009G323000 Gorai.006G064300 Gorai.003G051700 Gorai.006G100400 Gorai.007G066200 Gorai.013G208600 Gorai.013G037700 Gorai.008G185100 Gorai.001G018600 Gorai.003G163100 Gorai.011G003400 Gorai.013G211200 Gorai.003G157300 Gorai.007G154900 Gorai.007G366300 Gorai.001G181000 Gorai.009G194600 Gorai.010G238900 Gorai.010G094200 Gorai.010G165700 Gorai.004G288700
Gorai.006G119400 Gorai.013G211600 Gorai.013G232400 Gorai.012G146000 Gorai.008G200000 Gorai.009G042800 Gorai.010G235000 Gorai.004G009200 Gorai.013G010700 Gorai.007G359200 Gorai.002G152200 Gorai.008G189800 Gorai.004G202200 Gorai.005G064200 Gorai.006G194500 Gorai.005G043100 Gorai.004G065300 Gorai.004G287800 Gorai.011G075300 Gorai.011G004300 Gorai.007G175900 Gorai.005G012700 Gorai.005G013700 Gorai.002G176800 Gorai.007G236200
Gorai.012G043800 Gorai.006G169800 Gorai.002G256500 Gorai.007G216400 Gorai.009G374500 Gorai.009G300800 Gorai.008G160200 Gorai.004G176200 Gorai.009G155400 Gorai.007G368800 Gorai.001G182900 Gorai.008G072500 Gorai.004G284200 Gorai.007G164200 Gorai.009G016900 Gorai.013G096100 Gorai.009G186500 Gorai.006G209300 Gorai.001G057000 Gorai.009G111800 Gorai.013G147200 Gorai.011G101600 Gorai.005G131000 Gorai.010G232200 Gorai.009G367200
Gorai.004G062700 Gorai.001G021900 Gorai.005G235900 Gorai.004G174400 Gorai.003G083700 Gorai.004G203800 Gorai.004G004500 Gorai.007G103300 Gorai.008G259300 Gorai.010G163400 Gorai.006G272000 Gorai.013G042800 Gorai.003G085500 Gorai.007G116800 Gorai.005G070000 Gorai.002G180900 Gorai.001G023600 Gorai.013G189000 Gorai.002G236200 Gorai.003G012400 Gorai.001G018300 Gorai.004G145700 Gorai.010G077000 Gorai.009G426800 Gorai.009G444900
Gorai.002G247900 Gorai.013G033200 Gorai.004G264200 Gorai.008G241900 Gorai.004G083300 Gorai.009G341100 Gorai.001G156700 Gorai.007G009000 Gorai.004G122300 Gorai.013G124700 Gorai.006G013600 Gorai.009G010200 Gorai.001G213100 Gorai.002G268600 Gorai.009G235200 Gorai.006G267200 Gorai.009G212600 Gorai.010G146200 Gorai.006G123400 Gorai.001G126400 Gorai.009G245100 Gorai.008G196100 Gorai.004G047700 Gorai.009G183500 Gorai.007G345800
Gorai.007G033000 Gorai.001G067000 Gorai.005G223000 Gorai.008G131300 Gorai.008G284500 Gorai.012G122500 Gorai.010G092800 Gorai.001G095300 Gorai.006G223700 Gorai.002G230400 Gorai.001G152700 Gorai.009G379200 Gorai.004G106700 Gorai.011G094600 Gorai.008G053500 Gorai.006G015700 Gorai.006G139400 Gorai.007G311500 Gorai.005G199600 Gorai.005G086400 Gorai.010G250400 Gorai.009G149300 Gorai.005G119400 Gorai.010G162300 Gorai.007G313600
Gorai.009G321700 Gorai.012G176700 Gorai.008G065200 Gorai.009G158100 Gorai.004G062300 Gorai.010G195800 Gorai.001G124400 Gorai.013G072500 Gorai.004G281700 Gorai.011G011800 Gorai.009G067200 Gorai.003G015000 Gorai.008G174900 Gorai.002G078900 Gorai.009G401200 Gorai.008G195300 Gorai.007G370300 Gorai.010G244100 Gorai.002G025900 Gorai.006G171600 Gorai.011G206900 Gorai.005G037000 Gorai.004G137300 Gorai.009G347000 Gorai.007G090500
Gorai.001G171000 Gorai.001G128000 Gorai.004G034900 Gorai.010G150000 Gorai.001G234100 Gorai.012G095400 Gorai.011G085700 Gorai.010G048300 Gorai.011G051600 Gorai.004G188400 Gorai.011G070300 Gorai.007G194800 Gorai.011G079400 Gorai.008G191400 Gorai.007G312800 Gorai.001G259400 Gorai.013G022100 Gorai.002G207500 Gorai.010G094800 Gorai.004G046000 Gorai.004G189000 Gorai.004G140400 Gorai.004G064800 Gorai.013G195600 Gorai.010G092000
Gorai.010G073000 Gorai.007G357200 Gorai.010G017100 Gorai.007G240600 Gorai.008G266400 Gorai.013G104300 Gorai.004G145600 Gorai.004G240000 Gorai.008G031500 Gorai.008G079500 Gorai.008G283200 Gorai.007G358300 Gorai.011G196200 Gorai.006G188900 Gorai.005G207500 Gorai.004G165800 Gorai.012G185100 Gorai.012G169400 Gorai.010G063700 Gorai.010G161800 Gorai.010G221800 Gorai.003G026500 Gorai.009G243400 Gorai.006G063800 Gorai.005G202600
Gorai.007G086100 Gorai.011G192500 Gorai.007G083600 Gorai.007G335600 Gorai.007G101400 Gorai.008G147100 Gorai.011G115300 Gorai.009G436100 Gorai.011G244600 Gorai.009G169100 Gorai.010G231600 Gorai.002G090100 Gorai.009G189200 Gorai.003G168300 Gorai.003G142300 Gorai.007G261600 Gorai.005G059300 Gorai.001G266600 Gorai.010G017300 Gorai.005G225700 Gorai.009G426400 Gorai.005G188500 Gorai.006G066000 Gorai.010G005500 Gorai.007G183400
Gorai.003G035300 Gorai.004G131100 Gorai.003G173800 Gorai.006G086200 Gorai.010G086500 Gorai.013G110600 Gorai.006G172800 Gorai.004G009900 Gorai.009G438000 Gorai.006G103300 Gorai.001G144200 Gorai.005G175900 Gorai.004G263300 Gorai.004G094200 Gorai.011G173800 Gorai.011G070700 Gorai.007G148500 Gorai.011G228400 Gorai.N023500 Gorai.011G112100 Gorai.011G142600 Gorai.007G072100 Gorai.001G269500 Gorai.003G091400 Gorai.007G166500
Gorai.004G034800 Gorai.004G144900 Gorai.012G025800 Gorai.009G438900 Gorai.009G041100 Gorai.005G239100 Gorai.013G264200 Gorai.008G153600 Gorai.008G232100 Gorai.004G190500 Gorai.011G038000 Gorai.011G063000 Gorai.007G084400 Gorai.006G268900 Gorai.008G103300 Gorai.003G172300 Gorai.008G112600 Gorai.002G185300 Gorai.009G190300 Gorai.012G025700 Gorai.010G190000 Gorai.010G162100 Gorai.003G134200 Gorai.011G270700 Gorai.009G186100
Gorai.006G203300 Gorai.010G213200 Gorai.001G079200 Gorai.009G330400 Gorai.001G266900 Gorai.004G164900 Gorai.010G236600 Gorai.001G033200 Gorai.007G125000 Gorai.006G085100 Gorai.002G141200 Gorai.013G260400 Gorai.009G195600 Gorai.013G193000 Gorai.005G023000 Gorai.012G035800 Gorai.011G287200 Gorai.007G151900 Gorai.004G159700 Gorai.012G166300 Gorai.005G099100 Gorai.004G169200 Gorai.008G237400 Gorai.001G028000 Gorai.001G023200
Gorai.002G100500 Gorai.006G173600 Gorai.007G360100 Gorai.011G234900 Gorai.003G120300 Gorai.006G076700 Gorai.010G094400 Gorai.009G188900 Gorai.001G190400 Gorai.009G450700 Gorai.001G272400 Gorai.008G042100 Gorai.008G195200 Gorai.002G059900 Gorai.001G166300 Gorai.010G032700 Gorai.001G215500 Gorai.008G011400 Gorai.004G232000 Gorai.013G183600 Gorai.012G164400 Gorai.005G030900 Gorai.008G138200 Gorai.011G019800 Gorai.008G009900
Gorai.007G309600 Gorai.010G234000 Gorai.006G265100 Gorai.005G157400 Gorai.008G246800 Gorai.007G368900 Gorai.013G137700 Gorai.008G048100 Gorai.004G081800 Gorai.003G031400 Gorai.008G235300 Gorai.005G005100 Gorai.006G009600 Gorai.007G374300 Gorai.009G260400 Gorai.010G122500 Gorai.006G191400 Gorai.009G413900 Gorai.009G173200 Gorai.001G210200 Gorai.008G216700 Gorai.010G252200 Gorai.011G065800 Gorai.012G063500 Gorai.012G177100
Gorai.008G174800 Gorai.004G255300 Gorai.009G420000 Gorai.010G082000 Gorai.006G209500 Gorai.009G199800 Gorai.010G181400 Gorai.009G218800 Gorai.001G171100 Gorai.008G146800 Gorai.N009200 Gorai.005G244700 Gorai.007G233400 Gorai.011G261000 Gorai.009G222600 Gorai.006G185100 Gorai.005G136400 Gorai.009G419900 Gorai.009G162500 Gorai.012G119400 Gorai.003G005600 Gorai.009G383800 Gorai.002G100700 Gorai.010G228000 Gorai.010G181300
Gorai.006G044000 Gorai.004G104500 Gorai.013G084100 Gorai.009G032800 Gorai.009G092800 Gorai.007G170900 Gorai.007G030900 Gorai.003G182500 Gorai.008G005500 Gorai.009G045800 Gorai.008G250800 Gorai.009G100300 Gorai.009G029300 Gorai.009G306600 Gorai.011G222700 Gorai.007G041100 Gorai.004G165300 Gorai.011G025100 Gorai.001G230100 Gorai.006G183100 Gorai.009G187300 Gorai.003G058000 Gorai.009G080700 Gorai.007G322500 Gorai.010G139800
Gorai.002G187900 Gorai.008G159200 Gorai.009G102900 Gorai.011G253100 Gorai.008G243900 Gorai.012G168800 Gorai.008G079900 Gorai.008G153500 Gorai.001G150900 Gorai.002G115200 Gorai.006G143400 Gorai.009G222100 Gorai.009G166700 Gorai.003G107900 Gorai.013G000700 Gorai.005G068500 Gorai.011G025300 Gorai.009G041200 Gorai.009G311300 Gorai.008G176500 Gorai.007G201100 Gorai.013G182100 Gorai.013G002600 Gorai.005G228400 Gorai.005G071300
Gorai.005G108400 Gorai.009G369000 Gorai.011G034100 Gorai.001G086300 Gorai.010G060200 Gorai.002G227300 Gorai.009G121100 Gorai.009G193100 Gorai.009G353700 Gorai.009G046700 Gorai.010G112600 Gorai.002G245800 Gorai.010G213100 Gorai.007G088600 Gorai.007G358900 Gorai.009G144800 Gorai.007G151000 Gorai.007G050600 Gorai.008G154100 Gorai.011G045400 Gorai.007G095200 Gorai.008G232300 Gorai.008G283700 Gorai.006G125000 Gorai.002G022600
Gorai.007G007900 Gorai.007G068600 Gorai.013G093700 Gorai.005G239200 Gorai.002G022200 Gorai.008G210000 Gorai.002G203800 Gorai.009G177500 Gorai.004G033100 Gorai.009G207900 Gorai.011G069000 Gorai.007G058500 Gorai.010G251400 Gorai.009G227200 Gorai.012G133800 Gorai.002G052600 Gorai.008G127300 Gorai.006G185400 Gorai.001G264600 Gorai.007G152500 Gorai.013G258100 Gorai.006G203700 Gorai.011G249800 Gorai.001G083900 Gorai.009G269000
Gorai.009G436000 Gorai.005G246800 Gorai.005G054300 Gorai.004G106800 Gorai.012G023000 Gorai.005G012600 Gorai.012G113100 Gorai.009G131900 Gorai.009G182400 Gorai.010G253900 Gorai.007G072000 Gorai.001G258100 Gorai.011G261100 Gorai.004G184200 Gorai.011G181200 Gorai.006G071300 Gorai.004G088400 Gorai.010G100100 Gorai.012G169100 Gorai.005G126200 Gorai.005G016900 Gorai.010G162000 Gorai.001G131600 Gorai.002G149100 Gorai.013G017000
Gorai.010G194700 Gorai.004G275300 Gorai.005G211700 Gorai.010G234700 Gorai.009G238800 Gorai.009G091200 Gorai.009G432800 Gorai.013G068300 Gorai.008G228900 Gorai.009G344700 Gorai.013G225200 Gorai.001G042000 Gorai.007G359500 Gorai.007G261800 Gorai.005G045200 Gorai.009G032700 Gorai.002G240000 Gorai.001G153000 Gorai.008G221800 Gorai.009G046500 Gorai.004G057000 Gorai.004G092200 Gorai.012G042500 Gorai.013G136000 Gorai.003G184600
Gorai.008G107000 Gorai.009G407200 Gorai.012G068700 Gorai.008G274300 Gorai.001G272200 Gorai.006G059600 Gorai.010G232300 Gorai.009G058400 Gorai.013G028900 Gorai.002G021000 Gorai.007G211800 Gorai.009G127700 Gorai.009G241900 Gorai.013G194900 Gorai.006G245900 Gorai.013G051100 Gorai.010G234800 Gorai.013G090600 Gorai.008G213800 Gorai.012G126000 Gorai.006G188800 Gorai.013G021800 Gorai.009G196000 Gorai.001G094500 Gorai.009G419800
Gorai.008G088200 Gorai.002G053500 Gorai.002G113500 Gorai.011G126600 Gorai.009G270500 Gorai.006G090900 Gorai.002G187100 Gorai.006G050800 Gorai.008G111200 Gorai.006G000700 Gorai.006G163700 Gorai.007G132200 Gorai.007G166300 Gorai.009G276400 Gorai.013G197100 Gorai.007G057600 Gorai.002G060500 Gorai.008G256300 Gorai.003G172900 Gorai.009G209100 Gorai.013G264900 Gorai.004G025900 Gorai.010G056300 Gorai.007G161600 Gorai.012G020200
Gorai.005G227300 Gorai.002G040400 Gorai.003G023900 Gorai.001G065300 Gorai.012G101900 Gorai.006G225100 Gorai.009G420100 Gorai.008G122400 Gorai.003G130900 Gorai.010G252600 Gorai.009G359800 Gorai.003G155300 Gorai.002G223700 Gorai.009G112600 Gorai.004G062600 Gorai.009G268100 Gorai.007G321700 Gorai.004G275700 Gorai.008G023000 Gorai.007G119900 Gorai.005G046400 Gorai.012G013500 Gorai.008G239000 Gorai.006G216500 Gorai.013G135800
Gorai.005G086700 Gorai.007G278500 Gorai.001G276800 Gorai.013G033000 Gorai.009G173300 Gorai.007G348400 Gorai.004G289000 Gorai.006G224800 Gorai.001G080500 Gorai.009G178900 Gorai.004G271700 Gorai.001G116900 Gorai.013G173600 Gorai.008G057800 Gorai.007G112300 Gorai.007G326200 Gorai.006G126200 Gorai.001G184600 Gorai.010G125800 Gorai.008G194100 Gorai.001G213600 Gorai.004G272900 Gorai.009G119900 Gorai.006G253800 Gorai.005G153000
Gorai.012G166100 Gorai.002G065100 Gorai.007G278700 Gorai.004G154200 Gorai.006G148200 Gorai.010G088000 Gorai.009G118400 Gorai.001G182400 Gorai.012G104900 Gorai.003G024600 Gorai.005G243300 Gorai.011G030800 Gorai.009G418100 Gorai.004G243000 Gorai.007G174800 Gorai.010G021800 Gorai.010G192300 Gorai.008G183400 Gorai.007G107400 Gorai.007G354900 Gorai.008G114200 Gorai.002G008500 Gorai.007G145800 Gorai.005G202400 Gorai.003G104300
Gorai.011G060500 Gorai.004G074400 Gorai.008G070000 Gorai.008G102000 Gorai.011G116900 Gorai.001G005000 Gorai.007G312400 Gorai.009G375200 Gorai.011G249400 Gorai.003G169500 Gorai.009G288700 Gorai.011G076200 Gorai.004G171200 Gorai.008G222800 Gorai.009G225400 Gorai.004G079400 Gorai.010G192400 Gorai.008G247800 Gorai.011G185000 Gorai.001G208800 Gorai.004G079800 Gorai.004G045300 Gorai.007G027000 Gorai.006G175600 Gorai.002G154500
Gorai.004G056300 Gorai.009G347400 Gorai.007G157900 Gorai.007G171900 Gorai.007G039200 Gorai.013G020700 Gorai.012G133000 Gorai.009G367900 Gorai.008G120800 Gorai.012G059300 Gorai.012G164000 Gorai.006G116600 Gorai.006G176100 Gorai.002G158200 Gorai.008G030400 Gorai.007G158900 Gorai.007G175700 Gorai.002G073100 Gorai.012G109800 Gorai.010G045100 Gorai.001G086200 Gorai.006G173800 Gorai.008G230900 Gorai.001G225500 Gorai.002G124300
Gorai.012G135300 Gorai.003G091500 Gorai.007G150100 Gorai.010G121700 Gorai.008G150700 Gorai.009G238300 Gorai.005G086100 Gorai.004G111400 Gorai.010G155300 Gorai.001G177400 Gorai.007G170000 Gorai.009G017600 Gorai.012G113500 Gorai.005G245600 Gorai.007G373400 Gorai.001G256900 Gorai.009G294800 Gorai.010G254800 Gorai.005G241200 Gorai.005G224600 Gorai.007G132000 Gorai.007G083400 Gorai.009G023700 Gorai.011G010800 Gorai.005G025500
Gorai.013G191600 Gorai.013G045800 Gorai.008G032300 Gorai.005G014000 Gorai.009G241300 Gorai.009G085800 Gorai.013G004300 Gorai.005G116700 Gorai.005G192000 Gorai.004G085900 Gorai.001G184900 Gorai.005G122000 Gorai.002G244700 Gorai.006G112400 Gorai.009G351200 Gorai.009G454600 Gorai.008G057900 Gorai.007G040200 Gorai.002G204200 Gorai.007G252100 Gorai.012G171300 Gorai.008G068200 Gorai.003G114500 Gorai.004G057100 Gorai.008G292600
Gorai.005G132200 Gorai.010G086900 Gorai.006G254300 Gorai.008G298600 Gorai.006G207700 Gorai.012G076400 Gorai.005G202100 Gorai.002G024700 Gorai.001G033900 Gorai.005G034500 Gorai.006G080100 Gorai.010G054800 Gorai.007G236500 Gorai.007G068500 Gorai.008G007000 Gorai.003G015900 Gorai.006G214900 Gorai.013G138900 Gorai.006G216700 Gorai.003G159300 Gorai.010G054000 Gorai.007G007600 Gorai.008G149000 Gorai.002G031000 Gorai.005G056000
Gorai.011G093500 Gorai.004G274400 Gorai.009G252700 Gorai.011G007500 Gorai.004G016100 Gorai.001G167200 Gorai.013G083900 Gorai.010G164400 Gorai.003G103300 Gorai.006G263700 Gorai.010G142400 Gorai.002G023800 Gorai.008G206100 Gorai.009G052200 Gorai.011G006500 Gorai.005G098500 Gorai.009G442200 Gorai.011G091700 Gorai.010G128900 Gorai.012G003700 Gorai.009G230000 Gorai.006G240700 Gorai.004G095600 Gorai.002G073400 Gorai.013G055400
Gorai.011G057000 Gorai.001G046300 Gorai.010G169800 Gorai.004G036900 Gorai.010G083000 Gorai.009G072500 Gorai.009G297000 Gorai.009G134600 Gorai.004G149300 Gorai.009G214000 Gorai.006G052400 Gorai.009G063000 Gorai.001G061400 Gorai.007G143700 Gorai.009G123700 Gorai.012G080700 Gorai.008G175400 Gorai.013G029300 Gorai.005G260800 Gorai.007G131300 Gorai.013G021100 Gorai.008G110400 Gorai.001G007900 Gorai.006G083400 Gorai.007G321800
Gorai.009G001600 Gorai.009G302900 Gorai.011G013400 Gorai.007G286000 Gorai.006G265200 Gorai.007G058600 Gorai.010G137600 Gorai.011G005100 Gorai.004G153400 Gorai.008G258700 Gorai.009G142300 Gorai.013G164700 Gorai.004G239300 Gorai.010G188000 Gorai.011G276000 Gorai.003G141700 Gorai.002G249000 Gorai.011G134300 Gorai.004G214100 Gorai.011G073100 Gorai.002G144100 Gorai.001G202500 Gorai.007G282800 Gorai.013G065200 Gorai.011G175000
Gorai.007G174700 Gorai.010G167000 Gorai.002G071600 Gorai.011G269700 Gorai.011G184100 Gorai.001G080400 Gorai.010G121500 Gorai.007G055600 Gorai.009G266200 Gorai.005G249100 Gorai.013G059500 Gorai.008G248000 Gorai.013G146900 Gorai.010G002700 Gorai.009G132600 Gorai.013G135900 Gorai.008G143500 Gorai.004G123600 Gorai.005G242700 Gorai.009G452500 Gorai.005G202800 Gorai.010G215300 Gorai.008G294900 Gorai.006G114800 Gorai.009G293700
Gorai.004G041700 Gorai.001G276700 Gorai.011G272300 Gorai.011G170700 Gorai.010G119100 Gorai.003G027900 Gorai.001G023700 Gorai.009G276000 Gorai.008G103000 Gorai.010G141700 Gorai.013G135400 Gorai.012G060900 Gorai.004G115600 Gorai.013G151200 Gorai.008G077900 Gorai.013G219700 Gorai.003G038000 Gorai.003G131400 Gorai.010G012900 Gorai.003G124900 Gorai.006G175400 Gorai.011G176000 Gorai.010G183000 Gorai.003G034100 Gorai.007G118900
Gorai.008G129500 Gorai.012G078000 Gorai.010G115500 Gorai.003G025700 Gorai.005G112200 Gorai.005G057700 Gorai.007G355100 Gorai.013G267200 Gorai.002G020900 Gorai.008G030800 Gorai.007G049000 Gorai.013G086500 Gorai.007G323200 Gorai.004G040800 Gorai.013G070000 Gorai.003G171500 Gorai.002G146500 Gorai.011G184300 Gorai.012G021800 Gorai.001G202700 Gorai.006G019700 Gorai.005G010300 Gorai.004G098300 Gorai.004G119700 Gorai.013G022700
Gorai.012G161600 Gorai.008G131800 Gorai.007G106300 Gorai.007G003100 Gorai.012G029300 Gorai.011G021200 Gorai.011G272400 Gorai.009G050600 Gorai.002G127800 Gorai.010G141200 Gorai.001G218600 Gorai.007G044300 Gorai.007G369800 Gorai.005G111600 Gorai.004G034700 Gorai.009G245200 Gorai.007G191200 Gorai.002G204100 Gorai.001G164600 Gorai.004G234800 Gorai.008G014900 Gorai.009G341300 Gorai.006G173200 Gorai.006G269100 Gorai.011G016700
Gorai.012G158500 Gorai.013G229200 Gorai.010G042200 Gorai.006G034100 Gorai.010G223300 Gorai.005G071900 Gorai.004G130600 Gorai.008G193100 Gorai.004G263600 Gorai.010G043200 Gorai.008G111000 Gorai.008G161300 Gorai.002G003600 Gorai.009G421400 Gorai.008G136400 Gorai.004G182900 Gorai.013G252800 Gorai.006G165500 Gorai.001G203500 Gorai.008G284400 Gorai.004G195100 Gorai.001G216100 Gorai.005G159200 Gorai.009G117400 Gorai.012G072300
Gorai.013G136500 Gorai.013G219600 Gorai.002G214100 Gorai.003G026100 Gorai.005G253200 Gorai.005G022800 Gorai.001G024400 Gorai.001G088400 Gorai.007G081200 Gorai.004G210400 Gorai.006G136700 Gorai.007G241400 Gorai.012G165400 Gorai.002G113300 Gorai.001G165800 Gorai.003G106200 Gorai.001G104800 Gorai.005G010900 Gorai.006G121100 Gorai.009G306000 Gorai.013G021000 Gorai.013G104900 Gorai.008G086600 Gorai.008G021900 Gorai.001G083000
Gorai.006G136600
